Organism: Zoysia japonica ssp. nagirizaki
Source: MapMan bin assignment (PLAZA 5.0)

Genes assigned to this bin (8):
Zjn_sc00002.1.g05050.1.sm.mkhc Zjn_sc00003.1.g03650.1.sm.mkhc Zjn_sc00005.1.g05320.1.am.mk Zjn_sc00011.1.g04950.1.sm.mkhc Zjn_sc00012.1.g06840.1.sm.mkhc Zjn_sc00025.1.g04670.1.sm.mkhc Zjn_sc00194.1.g00400.1.sm.mkhc Zjn_sc03467.1.g00010.1.am.mk

MapMan bin: Enzyme classification > EC_4 lyases > EC_4.1 carbon-carbon lyase
Identifier: 50.4.1
Parent bin: Enzyme classification > EC_4 lyases
